A KEGG organism pathway
Organism: Agrobacterium vaccinii (Prokaryotes > Bacteria > Alphaproteobacteria > Agrobacterium)
Genes are placed on KEGG's reference pathway by orthology. The organism may not use every step.

Reactions
Formaldehyde => Formate. Formaldehyde + NAD+ + H2O <=> Formate + NADH + H+ (R00604, EC 1.2.1.46). Catalysed by glutathione-independent formaldehyde dehydrogenase: fdhA (HRR99_15220).
Chloroacetic acid => Glycolate. Chloroacetic acid + H2O <=> Glycolate + Hydrochloric acid (R05287, EC 3.8.1.2, 3.8.1.3). Catalysed by 2-haloacid dehalogenase: HRR99_22890; haloacetate dehalogenase: HRR99_15320.
trans-3-Chloro-2-propene-1-ol => trans-3-Chloroallyl aldehyde. trans-3-Chloro-2-propene-1-ol + NAD+ <=> trans-3-Chloroallyl aldehyde + NADH + H+ (R05233, EC 1.1.1.1). Catalysed by alcohol dehydrogenase: HRR99_10235; S-(hydroxymethyl)glutathione dehydrogenase / alcohol dehydrogenase: HRR99_07815; alcohol dehydrogenase, propanol-preferring: HRR99_10235, HRR99_17355.
cis-3-Chloro-2-propene-1-ol => cis-3-Chloroallyl aldehyde. cis-3-Chloro-2-propene-1-ol + NAD+ <=> cis-3-Chloroallyl aldehyde + NADH + H+ (R05234, EC 1.1.1.1). Catalysed by alcohol dehydrogenase: HRR99_10235; S-(hydroxymethyl)glutathione dehydrogenase / alcohol dehydrogenase: HRR99_07815; alcohol dehydrogenase, propanol-preferring: HRR99_10235, HRR99_17355.

The pathway described above: Chloroalkane and chloroalkene degradation - Agrobacterium vaccinii
KEGG pathway avq00625
Class: Metabolism > Xenobiotics biodegradation and metabolism
